EMBL GEMs Micromonospora rhizosphaerae DSM 45431: Cell Envelope Biosynthesis
Organism: Micromonospora rhizosphaerae DSM 45431
103 reactions and 55 genes.
The model file names no subsystems; reactions are grouped by the subsystem or pathway that their identifiers have in BiGG, VMH, KEGG or MetaCyc, so a group may be only a fragment of its pathway.

reaction | equation | compartment | EC | gene rule | PMID
3-oxoacyl-[acyl-carrier-protein] reductase (n-C4:0) | Acetoacetyl-ACP + H+ + NADPH <=> (3R)-3-Hydroxyacyl-[acyl-carrier protein] + NADP+ | cytosol | 1.1.1.100 | WP_091335717.1 or WP_091345792.1 or WP_091345921.1 or WP_091346874.1 or WP_091347380.1 | -
3-hydroxyacyl-[acyl-carrier-protein] dehydratase (n-C4:0) | (3R)-3-Hydroxyacyl-[acyl-carrier protein] => But-2-enoyl-[acyl-carrier protein] + H2O | cytosol | 4.2.1.58 | - | -
Enoyl-[acyl-carrier-protein] reductase (NADPH) (n-C4:0) | But-2-enoyl-[acyl-carrier protein] + H+ + NADPH => Butyryl-ACP (n-C4:0ACP) + NADP+ | cytosol | 2.3.1.86 | - | -
3-oxoacyl-[acyl-carrier-protein] synthase (n-C6:0) | Butyryl-ACP (n-C4:0ACP) + H+ + Malonyl-[acyl-carrier protein] => 3-Oxohexanoyl-[acyl-carrier protein] + Acyl carrier protein + CO2 | cytosol | 2.3.1.86 | WP_091341189.1 or WP_091346576.1 | -
3-oxoacyl-[acyl-carrier-protein] reductase (n-C6:0) | 3-Oxohexanoyl-[acyl-carrier protein] + H+ + NADPH <=> (R)-3-Hydroxyhexanoyl-[acyl-carrier protein] + NADP+ | cytosol | 2.3.1.86 | WP_091335717.1 or WP_091345792.1 or WP_091345921.1 or WP_091346874.1 or WP_091347380.1 | -
3-hydroxyacyl-[acyl-carrier-protein] dehydratase (n-C6:0) | (R)-3-Hydroxyhexanoyl-[acyl-carrier protein] => H2O + Trans-Hex-2-enoyl-[acyl-carrier protein] | cytosol | 4.2.1.59 | - | -
Enoyl-[acyl-carrier-protein] reductase (NADH) (n-C6:0) | H+ + NADH + Trans-Hex-2-enoyl-[acyl-carrier protein] => Hexanoyl-ACP (n-C6:0ACP) + NAD+ | cytosol | 2.3.1.- | - | -
3-oxoacyl-[acyl-carrier-protein] synthase (n-C8:0) | H+ + Hexanoyl-ACP (n-C6:0ACP) + Malonyl-[acyl-carrier protein] => 3-Oxooctanoyl-[acyl-carrier protein] + Acyl carrier protein + CO2 | cytosol | 2.3.1.86 | WP_091341189.1 or WP_091346576.1 | -
3-oxoacyl-[acyl-carrier-protein] reductase (n-C8:0) | 3-Oxooctanoyl-[acyl-carrier protein] + H+ + NADPH <=> (R)-3-Hydroxyoctanoyl-[acyl-carrier protein] + NADP+ | cytosol | 2.3.1.86 | WP_091335717.1 or WP_091345792.1 or WP_091345921.1 or WP_091346874.1 or WP_091347380.1 | -
Acyl-[acyl-carrier-protein] synthetase (n-C14:0) | Acyl carrier protein + ATP + Tetradecanoate (n-C14:0) => AMP + Myristoyl-ACP (n-C14:0ACP) + Diphosphate | cytosol | 6.2.1.20 | WP_091344248.1 or WP_091346279.1 | -
3-oxoacyl-[acyl-carrier-protein] synthase (n-C16:0) | H+ + Malonyl-[acyl-carrier protein] + Myristoyl-ACP (n-C14:0ACP) => 3-Oxohexadecanoyl-[acyl-carrier protein] + Acyl carrier protein + CO2 | cytosol | 2.3.1.86 | WP_091341189.1 or WP_091346576.1 | -
3-oxoacyl-[acyl-carrier-protein] reductase (n-C16:0) | 3-Oxohexadecanoyl-[acyl-carrier protein] + H+ + NADPH <=> R-3-hydroxypalmitoyl-[acyl-carrier protein] + NADP+ | cytosol | 2.3.1.86 | WP_091335717.1 or WP_091345792.1 or WP_091345921.1 or WP_091346874.1 or WP_091347380.1 | -
3-hydroxyacyl-[acyl-carrier-protein] dehydratase (n-C16:0) | R-3-hydroxypalmitoyl-[acyl-carrier protein] => H2O + Trans-Hexadec-2-enoyl-[acyl-carrier protein] | cytosol | 4.2.1.59 | - | -
Enoyl-[acyl-carrier-protein] reductase (NADH) (n-C16:0) | H+ + NADH + Trans-Hexadec-2-enoyl-[acyl-carrier protein] => NAD+ + Palmitoyl-ACP (n-C16:0ACP) | cytosol | 1.3.1.9 | - | -
3-oxoacyl-[acyl-carrier-protein] synthase (n-C18:0) | H+ + Malonyl-[acyl-carrier protein] + Palmitoyl-ACP (n-C16:0ACP) => 3-Oxooctadecanoyl-[acyl-carrier protein] + Acyl carrier protein + CO2 | cytosol | 2.3.1.41 | WP_091341189.1 | -
3-oxoacyl-[acyl-carrier-protein] reductase (n-C18:0) | 3-Oxooctadecanoyl-[acyl-carrier protein] + H+ + NADPH <=> (R)-3-Hydroxyoctadecanoyl-[acyl-carrier protein] + NADP+ | cytosol | 1.1.1.100 | WP_091335717.1 or WP_091345792.1 or WP_091345921.1 or WP_091346874.1 or WP_091347380.1 | -
3-hydroxyacyl-[acyl-carrier-protein] dehydratase (n-C18:0) | (R)-3-Hydroxyoctadecanoyl-[acyl-carrier protein] => H2O + Trans-octadec-2-enoyl-[acyl-carrier protein] | cytosol | 4.2.1.61 | - | -
Enoyl-[acyl-carrier-protein] reductase (NADH) (n-C18:0) | H+ + NADH + Trans-octadec-2-enoyl-[acyl-carrier protein] => NAD+ + Octadecanoyl-ACP (n-C18:0ACP) | cytosol | 1.3.1.9 | - | -
Acyl-[acyl-carrier-protein] synthetase  (n-C14:1) | Acyl carrier protein + ATP + Tetradecenoate (n-C14:1) => AMP + Diphosphate + Cis-tetradec-7-enoyl-[acyl-carrier protein] (n-C14:1) | cytosol | 6.2.1.20 | WP_091344248.1 or WP_091346279.1 | -
3-oxoacyl-[acyl-carrier-protein] synthase (n-C16:1) | H+ + Malonyl-[acyl-carrier protein] + Cis-tetradec-7-enoyl-[acyl-carrier protein] (n-C14:1) => 3-oxo-cis-palm-9-eoyl-[acyl-carrier protein] + Acyl carrier protein + CO2 | cytosol | 2.3.1.41 | WP_091341189.1 | -
3-oxoacyl-[acyl-carrier-protein] reductase (n-C16:1) | 3-oxo-cis-palm-9-eoyl-[acyl-carrier protein] + H+ + NADPH => (R)-3-hydroxy-cis-palm-9-eoyl-[acyl-carrier protein] + NADP+ | cytosol | 1.1.1.100 | WP_091335717.1 or WP_091345792.1 or WP_091345921.1 or WP_091346874.1 or WP_091347380.1 | -
3-hydroxyacyl-[acyl-carrier-protein] dehydratase (n-C16:1) | (R)-3-hydroxy-cis-palm-9-eoyl-[acyl-carrier protein] => H2O + Trans-3-cis-9-palmitoleoyl-[acyl-carrier protein] | cytosol | 4.2.1.61 | - | -
Enoyl-[acyl-carrier-protein] reductase (NADH) (n-C16:1) | H+ + NADH + Trans-3-cis-9-palmitoleoyl-[acyl-carrier protein] => Cis-hexadec-9-enoyl-[acyl-carrier protein] (n-C16:1) + NAD+ | cytosol | 1.3.1.9 | - | -
3-oxoacyl-[acyl-carrier-protein] synthase (n-C18:1) | H+ + Cis-hexadec-9-enoyl-[acyl-carrier protein] (n-C16:1) + Malonyl-[acyl-carrier protein] => 3-oxo-cis-vacc-11-enoyl-[acyl-carrier protein] + Acyl carrier protein + CO2 | cytosol | 2.3.1.179 | WP_091341189.1 | -
3-oxoacyl-[acyl-carrier-protein] reductase (n-C18:1) | 3-oxo-cis-vacc-11-enoyl-[acyl-carrier protein] + H+ + NADPH => (R)-3-hydroxy-cis-vacc-11-enoyl-[acyl-carrier protein] + NADP+ | cytosol | 1.1.1.100 | WP_091335717.1 or WP_091345792.1 or WP_091345921.1 or WP_091346874.1 or WP_091347380.1 | -
3-hydroxyacyl-[acyl-carrier-protein] dehydratase (n-C18:1) | (R)-3-hydroxy-cis-vacc-11-enoyl-[acyl-carrier protein] => H2O + Trans-3-cis-11-vacceoyl-[acyl-carrier protein] | cytosol | 4.2.1.61 | - | -
Enoyl-[acyl-carrier-protein] reductase (NADH) (n-C18:1) | H+ + NADH + Trans-3-cis-11-vacceoyl-[acyl-carrier protein] => NAD+ + Cis-octadec-11-enoyl-[acyl-carrier protein] (n-C18:1) | cytosol | 1.3.1.9 | - | -
Acyl-[acyl-carrier-protein] synthetase  (n-C16:0) | Acyl carrier protein + ATP + Hexadecanoate (n-C16:0) => AMP + Palmitoyl-ACP (n-C16:0ACP) + Diphosphate | cytosol | 6.2.1.20 | WP_091344248.1 or WP_091346279.1 | -
Acyl-[acyl-carrier-protein] synthetase  (n-C16:1) | Acyl carrier protein + ATP + Hexadecenoate (n-C16:1) => AMP + Cis-hexadec-9-enoyl-[acyl-carrier protein] (n-C16:1) + Diphosphate | cytosol | - | WP_091344248.1 or WP_091346279.1 | -
Acyl-[acyl-carrier-protein] synthetase  (n-C18:1) | Acyl carrier protein + ATP + Octadecenoate (n-C18:1) => AMP + Cis-octadec-11-enoyl-[acyl-carrier protein] (n-C18:1) + Diphosphate | cytosol | - | WP_091344248.1 or WP_091346279.1 | -
Acyl-[acyl-carrier-protein] synthetase  (n-C18:0) | Acyl carrier protein + ATP + Octadecanoate (n-C18:0) => AMP + Octadecanoyl-ACP (n-C18:0ACP) + Diphosphate | cytosol | 6.2.1.20 | WP_091344248.1 or WP_091346279.1 | -
Acyl-[acyl-carrier-protein] synthetase  (n-C12:0) | Acyl carrier protein + ATP + Dodecanoate (n-C12:0) => AMP + Dodecanoyl-ACP (n-C12:0ACP) + Diphosphate | cytosol | 6.2.1. | WP_091344248.1 or WP_091346279.1 | -
3-oxoacyl-[acyl-carrier-protein] synthase (n-C14:0) | Dodecanoyl-ACP (n-C12:0ACP) + H+ + Malonyl-[acyl-carrier protein] => 3-Oxotetradecanoyl-[acyl-carrier protein] + Acyl carrier protein + CO2 | cytosol | 2.3.1.86 | WP_091341189.1 or WP_091346576.1 | -
3-oxoacyl-[acyl-carrier-protein] reductase (n-C14:0) | 3-Oxotetradecanoyl-[acyl-carrier protein] + H+ + NADPH <=> (R)-3-Hydroxytetradecanoyl-[acyl-carrier protein] + NADP+ | cytosol | 2.3.1.86 | WP_091335717.1 or WP_091345792.1 or WP_091345921.1 or WP_091346874.1 or WP_091347380.1 | -
Acyl-[acyl-carrier-protein] synthetase  (n-C10:0) | Acyl carrier protein + ATP + Decanoate (n-C10:0) => AMP + Decanoyl-ACP (n-C10:0ACP) + Diphosphate | cytosol | 6.2.1.20 | WP_091344248.1 or WP_091346279.1 | -
3-oxoacyl-[acyl-carrier-protein] synthase (n-C12:0) | Decanoyl-ACP (n-C10:0ACP) + H+ + Malonyl-[acyl-carrier protein] => 3-Oxododecanoyl-[acyl-carrier protein] + Acyl carrier protein + CO2 | cytosol | 2.3.1.86 | WP_091341189.1 or WP_091346576.1 | -
3-oxoacyl-[acyl-carrier-protein] reductase (n-C12:0) | 3-Oxododecanoyl-[acyl-carrier protein] + H+ + NADPH <=> (R)-3-Hydroxydodecanoyl-[acyl-carrier protein] + NADP+ | cytosol | 2.3.1.86 | WP_091335717.1 or WP_091345792.1 or WP_091345921.1 or WP_091346874.1 or WP_091347380.1 | -
Acyl-[acyl-carrier-protein] synthetase  (n-C8:0) | Acyl carrier protein + ATP + Octanoate (n-C8:0) => AMP + Octanoyl-ACP (n-C8:0ACP) + Diphosphate | cytosol | 6.2.1. | WP_091344248.1 or WP_091346279.1 | -
3-oxoacyl-[acyl-carrier-protein] synthase (n-C10:0) | H+ + Malonyl-[acyl-carrier protein] + Octanoyl-ACP (n-C8:0ACP) => 3-Oxodecanoyl-[acyl-carrier protein] + Acyl carrier protein + CO2 | cytosol | 2.3.1.86 | WP_091341189.1 or WP_091346576.1 | -
3-oxoacyl-[acyl-carrier-protein] reductase (n-C10:0) | 3-Oxodecanoyl-[acyl-carrier protein] + H+ + NADPH <=> (R)-3-Hydroxydecanoyl-[acyl-carrier protein] + NADP+ | cytosol | 2.3.1.86 | WP_091335717.1 or WP_091345792.1 or WP_091345921.1 or WP_091346874.1 or WP_091347380.1 | -
3-hydroxyacyl-[acyl-carrier-protein] dehydratase (n-C10:0) | (R)-3-Hydroxydecanoyl-[acyl-carrier protein] => H2O + Trans-Dec-2-enoyl-[acyl-carrier protein] | cytosol | 4.2.1.59 | - | -
Trans-2-decenoyl-ACP isomerase | Trans-Dec-2-enoyl-[acyl-carrier protein] <=> Cis-dec-3-enoyl-[acyl-carrier protein] (n-C10:1) | cytosol | - | - | -
3-oxoacyl-[acyl-carrier-protein] synthase (n-C12:1) | Cis-dec-3-enoyl-[acyl-carrier protein] (n-C10:1) + H+ + Malonyl-[acyl-carrier protein] => 3-oxo-cis-dodec-5-enoyl-[acyl-carrier protein] + Acyl carrier protein + CO2 | cytosol | 2.3.1.41 | WP_091341189.1 | -
3-oxoacyl-[acyl-carrier-protein] reductase (n-C12:1) | 3-oxo-cis-dodec-5-enoyl-[acyl-carrier protein] + H+ + NADPH => (R)-3-hydroxy-cis-dodec-5-enoyl-[acyl-carrier protein] + NADP+ | cytosol | 1.1.1.100 | WP_091335717.1 or WP_091345792.1 or WP_091345921.1 or WP_091346874.1 or WP_091347380.1 | -
3-hydroxyacyl-[acyl-carrier-protein] dehydratase (n-C12:1) | (R)-3-hydroxy-cis-dodec-5-enoyl-[acyl-carrier protein] => H2O + Trans-3-cis-5-dodecenoyl-[acyl-carrier protein] | cytosol | 4.2.1.61 | - | -
Enoyl-[acyl-carrier-protein] reductase (NADH) (n-C12:1) | H+ + NADH + Trans-3-cis-5-dodecenoyl-[acyl-carrier protein] => Cis-dodec-5-enoyl-[acyl-carrier protein] (n-C12:1) + NAD+ | cytosol | 1.3.1.9 | - | -
3-oxoacyl-[acyl-carrier-protein] synthase (n-C14:1) | Cis-dodec-5-enoyl-[acyl-carrier protein] (n-C12:1) + H+ + Malonyl-[acyl-carrier protein] => 3-oxo-cis-myristol-7-eoyl-[acyl-carrier protein] + Acyl carrier protein + CO2 | cytosol | 2.3.1.41 | WP_091341189.1 | -
3-oxoacyl-[acyl-carrier-protein] reductase (n-C14:1) | 3-oxo-cis-myristol-7-eoyl-[acyl-carrier protein] + H+ + NADPH => (R)-3-hydroxy-cis-myristol-7-eoyl-[acyl-carrier protein] + NADP+ | cytosol | 1.1.1.100 | WP_091335717.1 or WP_091345792.1 or WP_091345921.1 or WP_091346874.1 or WP_091347380.1 | -
3-hydroxyacyl-[acyl-carrier-protein] dehydratase (n-C14:1) | (R)-3-hydroxy-cis-myristol-7-eoyl-[acyl-carrier protein] => H2O + Trans-3-cis-7-myristoleoyl-[acyl-carrier protein] | cytosol | 4.2.1.61 | - | -
Enoyl-[acyl-carrier-protein] reductase (NADH) (n-C14:1) | H+ + NADH + Trans-3-cis-7-myristoleoyl-[acyl-carrier protein] => NAD+ + Cis-tetradec-7-enoyl-[acyl-carrier protein] (n-C14:1) | cytosol | 1.3.1.9 | - | -
D-alanine-D-alanine ligase (reversible) | 2 D-Alanine + ATP <=> ADP + D-Alanyl-D-alanine + H+ + Phosphate | cytosol | 6.3.2.4 | WP_091336824.1 or WP_091339907.1 | -
UDP-N-acetylmuramoyl-L-alanyl-D-glutamyl-meso-2,6-diaminopimeloyl-D-alanyl-D-alanine synthetase | D-Alanyl-D-alanine + ATP + UDP-N-acetylmuramoyl-L-alanyl-D-gamma-glutamyl-meso-2,6-diaminopimelate => ADP + H+ + Phosphate + UDP-N-acetylmuramoyl-L-alanyl-D-glutamyl-meso-2,6-diaminopimeloyl-D-alanyl-D-alanine | cytosol | 6.3.2.10 | WP_091346193.1 | -
Phospho-N-acetylmuramoyl-pentapeptide-transferase (meso-2,6-diaminopimelate) | Undecaprenyl phosphate + UDP-N-acetylmuramoyl-L-alanyl-D-glutamyl-meso-2,6-diaminopimeloyl-D-alanyl-D-alanine => Undecaprenyl-diphospho-N-acetylmuramoyl-L-alanyl-D-glutamyl-meso-2,6-diaminopimeloyl-D-alanyl-D-alanine + UMP | cytosol | 2.7.8.13 | WP_091346192.1 | -
UDP-N-acetylglucosamine-N-acetylmuramyl-(pentapeptide)pyrophosphoryl-undecaprenol N-acetylglucosamine transferase | UDP-N-acetyl-D-glucosamine + Undecaprenyl-diphospho-N-acetylmuramoyl-L-alanyl-D-glutamyl-meso-2,6-diaminopimeloyl-D-alanyl-D-alanine => H+ + Undecaprenyl-diphospho-N-acetylmuramoyl-(N-acetylglucosamine)-L-ala-D-glu-meso-2,6-diaminopimeloyl-D-ala-D-ala + UDP | cytosol | 2.4.1.227 | WP_091336630.1 or WP_091346188.1 | -
PBP substrate translocator | Undecaprenyl-diphospho-N-acetylmuramoyl-(N-acetylglucosamine)-L-ala-D-glu-meso-2,6-diaminopimeloyl-D-ala-D-ala [cytosol] <=> Undecaprenyl-diphospho-N-acetylmuramoyl-(N-acetylglucosamine)-L-ala-D-glu-meso-2,6-diaminopimeloyl-D-ala-D-ala [extracellular space] | several | - | WP_091336989.1 | -
Fatty-acid-CoA ligase (decanoate transport via vectoral Co-A coupling) | ATP [cytosol] + CoA [cytosol] + Decanoate (n-C10:0) [periplasm] + H+ [periplasm] => AMP [cytosol] + Decanoyl-CoA (n-C10:0CoA) [cytosol] + H+ [cytosol] + Diphosphate [cytosol] | several | - | WP_091337575.1 or WP_091343672.1 or WP_091345782.1 | -
Fatty-acid-CoA thioesterase (decanoate) | Decanoyl-CoA (n-C10:0CoA) + H2O => CoA + Decanoate (n-C10:0) + H+ | cytosol | 3.1.2.2 | WP_091346061.1 | -
Fatty-acid-CoA ligase (dodecanoate transport via vectoral Co-A coupling) | ATP [cytosol] + CoA [cytosol] + Dodecanoate (n-C12:0) [periplasm] + H+ [periplasm] => AMP [cytosol] + Dodecanoyl-CoA (n-C12:0CoA) [cytosol] + H+ [cytosol] + Diphosphate [cytosol] | several | - | WP_091337575.1 or WP_091343672.1 or WP_091345782.1 | -
Fatty-acid-CoA thioesterase (dodecanoate) | Dodecanoyl-CoA (n-C12:0CoA) + H2O => CoA + Dodecanoate (n-C12:0) + H+ | cytosol | 3.1.2.2 | WP_091346061.1 | -
Fatty-acid-CoA ligase (tetradecanoate transport via vectoral Co-A coupling) | ATP [cytosol] + CoA [cytosol] + H+ [periplasm] + Tetradecanoate (n-C14:0) [periplasm] => AMP [cytosol] + H+ [cytosol] + Diphosphate [cytosol] + Tetradecanoyl-CoA (n-C14:0CoA) [cytosol] | several | - | WP_091337575.1 or WP_091343672.1 or WP_091345782.1 | -
Fatty-acid-CoA thioesterase (tetradecanoate) | H2O + Tetradecanoyl-CoA (n-C14:0CoA) => CoA + H+ + Tetradecanoate (n-C14:0) | cytosol | 3.1.2.2 | WP_091338766.1 or WP_091346061.1 | -
Fatty-acid-CoA ligase (tetradecenoate transport via vectoral Co-A coupling) | ATP [cytosol] + CoA [cytosol] + H+ [periplasm] + Tetradecenoate (n-C14:1) [periplasm] => AMP [cytosol] + H+ [cytosol] + Diphosphate [cytosol] + Tetradecenoyl-CoA (n-C14:1CoA) [cytosol] | several | - | WP_091337575.1 or WP_091343672.1 or WP_091345782.1 | -
Fatty-acid-CoA thioesterase (tetradecenoate) | H2O + Tetradecenoyl-CoA (n-C14:1CoA) => CoA + H+ + Tetradecenoate (n-C14:1) | cytosol | - | WP_091346061.1 | -
Fatty-acid-CoA ligase (hexadecanoate transport via vectoral Co-A coupling) | ATP [cytosol] + CoA [cytosol] + H+ [periplasm] + Hexadecanoate (n-C16:0) [periplasm] => AMP [cytosol] + H+ [cytosol] + Palmitoyl-CoA (n-C16:0CoA) [cytosol] + Diphosphate [cytosol] | several | - | WP_091337575.1 or WP_091343672.1 or WP_091345782.1 | -
Fatty-acid-CoA thioesterase (hexadecanoate) | H2O + Palmitoyl-CoA (n-C16:0CoA) => CoA + H+ + Hexadecanoate (n-C16:0) | cytosol | 3.1.2.22 | WP_091338766.1 or WP_091346061.1 | -
Fatty-acid-CoA ligase (hexadecenoate transport via vectoral Co-A coupling) | ATP [cytosol] + CoA [cytosol] + H+ [periplasm] + Hexadecenoate (n-C16:1) [periplasm] => AMP [cytosol] + H+ [cytosol] + Hexadecenoyl-CoA (n-C16:1CoA) [cytosol] + Diphosphate [cytosol] | several | - | WP_091337575.1 or WP_091343672.1 or WP_091345782.1 | -
Fatty-acid-CoA thioesterase (hexadecenoate) | H2O + Hexadecenoyl-CoA (n-C16:1CoA) => CoA + H+ + Hexadecenoate (n-C16:1) | cytosol | - | WP_091338766.1 or WP_091346061.1 | -
Fatty-acid-CoA ligase (octadecanoate transport via vectoral Co-A coupling) | ATP [cytosol] + CoA [cytosol] + H+ [periplasm] + Octadecanoate (n-C18:0) [periplasm] => AMP [cytosol] + H+ [cytosol] + Diphosphate [cytosol] + Stearoyl-CoA (n-C18:0CoA) [cytosol] | several | - | WP_091337575.1 or WP_091343672.1 or WP_091345782.1 | -
Fatty-acid-CoA thioesterase (octadecanoate) | H2O + Stearoyl-CoA (n-C18:0CoA) => CoA + H+ + Octadecanoate (n-C18:0) | cytosol | 3.1.2.2 | WP_091346061.1 | -
Fatty-acid-CoA ligase (octadecenoate transport via vectoral Co-A coupling) | ATP [cytosol] + CoA [cytosol] + H+ [periplasm] + Octadecenoate (n-C18:1) [periplasm] => AMP [cytosol] + H+ [cytosol] + Octadecenoyl-CoA (n-C18:1CoA) [cytosol] + Diphosphate [cytosol] | several | - | WP_091337575.1 or WP_091343672.1 or WP_091345782.1 | -
Fatty-acid-CoA thioesterase (octadecenoate) | H2O + Octadecenoyl-CoA (n-C18:1CoA) => CoA + H+ + Octadecenoate (n-C18:1) | cytosol | - | WP_091346061.1 | -
Fatty-acid-CoA ligase (hexanoate transport via vectoral Co-A coupling) | ATP [cytosol] + CoA [cytosol] + H+ [periplasm] + Hexanoate (n-C6:0) [periplasm] => AMP [cytosol] + H+ [cytosol] + Hexanoyl-CoA (n-C6:0CoA) [cytosol] + Diphosphate [cytosol] | several | - | WP_091337575.1 or WP_091343672.1 or WP_091345782.1 | -
Fatty-acid-CoA thioesterase (hexanoate) | H2O + Hexanoyl-CoA (n-C6:0CoA) => CoA + H+ + Hexanoate (n-C6:0) | cytosol | - | WP_091346061.1 | -
Fatty-acid-CoA ligase (octanoate transport via vectoral Co-A coupling) | ATP [cytosol] + CoA [cytosol] + H+ [periplasm] + Octanoate (n-C8:0) [periplasm] => AMP [cytosol] + H+ [cytosol] + Octanoyl-CoA (n-C8:0CoA) [cytosol] + Diphosphate [cytosol] | several | - | WP_091337575.1 or WP_091343672.1 or WP_091345782.1 | -
Fatty-acid-CoA thioesterase (octanoate) | H2O + Octanoyl-CoA (n-C8:0CoA) => CoA + H+ + Octanoate (n-C8:0) | cytosol | - | WP_091346061.1 | -
Glucosamine-1-phosphate N-acetyltransferase | Acetyl-CoA + D-Glucosamine 1-phosphate => N-Acetyl-D-glucosamine 1-phosphate + CoA + H+ | cytosol | 2.3.1.157 | WP_091338147.1 | -
UDP-N-acetylglucosamine diphosphorylase | N-Acetyl-D-glucosamine 1-phosphate + H+ + UTP => Diphosphate + UDP-N-acetyl-D-glucosamine | cytosol | 2.7.7.23 | WP_091338147.1 | -
UDP-N-acetylglucosamine 1-carboxyvinyltransferase | Phosphoenolpyruvate + UDP-N-acetyl-D-glucosamine => Phosphate + UDP-N-acetyl-3-O-(1-carboxyvinyl)-D-glucosamine | cytosol | 2.5.1.7 | WP_091346349.1 or WP_091347281.1 | -
UDP-N-acetylenolpyruvoylglucosamine reductase | H+ + NADPH + UDP-N-acetyl-3-O-(1-carboxyvinyl)-D-glucosamine => NADP+ + UDP-N-acetylmuramate | cytosol | 1.3.1.98 | WP_091335953.1 | -
UDP-N-acetylmuramoyl-L-alanine synthetase | L-Alanine + ATP + UDP-N-acetylmuramate => ADP + H+ + Phosphate + UDP-N-acetylmuramoyl-L-alanine | cytosol | 6.3.2.8 | WP_091346186.1 | -
UDP-N-acetylmuramoyl-L-alanyl-D-glutamate synthetase | ATP + D-Glutamate + UDP-N-acetylmuramoyl-L-alanine => ADP + H+ + Phosphate + UDP-N-acetylmuramoyl-L-alanyl-D-glutamate | cytosol | 6.3.2.9 | WP_091345857.1 | -
UDP-N-acetylmuramoyl-L-alanyl-D-glutamyl-meso-2,6-diaminopimelate synthetase | Meso-2,6-Diaminoheptanedioate + ATP + UDP-N-acetylmuramoyl-L-alanyl-D-glutamate => ADP + H+ + Phosphate + UDP-N-acetylmuramoyl-L-alanyl-D-gamma-glutamyl-meso-2,6-diaminopimelate | cytosol | 6.3.2.13 | WP_091346195.1 or WP_091350044.1 | -
Alpha-D-glucose cytidylyltransferase | CTP + D-Glucose 1-phosphate + H+ <=> Diphosphate + CDP-glucose | cytosol | 2.7.7.33 | WP_091344967.1 | -
CDP glucose 4 6 dehydratase | CDP-glucose => H2O + CDP-4-dehydro-6-deoxy-D-glucose | cytosol | 4.2.1.45 | - | -
CDP 4 dehydro 6 deoxyglucose reductase | H+ + NADH + CDP-4-dehydro-6-deoxy-D-glucose => H2O + NAD+ + CDP-4-dehydro-3-6-dideoxy-D-glucose | cytosol | - | - | -
CDP abequose synthase | H+ + NADH + CDP-4-dehydro-3-6-dideoxy-D-glucose => NAD+ + CDP-abequose | cytosol | - | - | -
Abequosyl transferase | CDP-abequose + Undecaprenyl diphosphate galactose-rhamnose-mannose => CDP + H+ + Undecaprenyl diphosphate galactose-rhamnose-mannose-abequose | cytosol | - | - | -
O-antigen Acetyl-Transferase | Acetyl-CoA + Undecaprenyl diphosphate galactose-rhamnose-mannose-abequose => CoA + Undecaprenyl diphosphate galactose-rhamnose-mannose-abequose-acetyl | cytosol | - | - | -
Glucose-1-phosphate thymidylyltransferase | DTTP + D-Glucose 1-phosphate + H+ => DTDPglucose + Diphosphate | cytosol | 2.7.7.24 | WP_091337704.1 or WP_091344967.1 or WP_091345008.1 | -
DTDPglucose 4,6-dehydratase | DTDPglucose => DTDP-4-dehydro-6-deoxy-D-glucose + H2O | cytosol | 4.2.1.46 | WP_091336964.1 or WP_091337707.1 or WP_091340927.1 or WP_091341177.1 or WP_091345011.1 or WP_091345016.1 | -
DTDP-4-dehydrorhamnose 3,5-epimerase | DTDP-4-dehydro-6-deoxy-D-glucose => DTDP-4-dehydro-6-deoxy-L-mannose | cytosol | 5.1.3.13 | WP_091345006.1 | -
DTDP-4-dehydrorhamnose reductase | DTDP-4-dehydro-6-deoxy-L-mannose + H+ + NADPH => DTDP-L-rhamnose + NADP+ | cytosol | 1.1.1.133 | WP_091345014.1 | -
Rhamnosyl transferase | DTDP-L-rhamnose + Undecaprenyl diphosphate galactose => DTDP + H+ + Undecaprenyl diphosphate galactose-rhamnose | cytosol | - | - | -
Mannosyl transferase | GDP-D-mannose + Undecaprenyl diphosphate galactose-rhamnose => GDP + H+ + Undecaprenyl diphosphate galactose-rhamnose-mannose | cytosol | - | - | -
UTP-glucose-1-phosphate uridylyltransferase (irreversible) | D-Glucose 1-phosphate + H+ + UTP => Diphosphate + UDPglucose | cytosol | 2.7.7.9 | WP_091336655.1 or WP_091338057.1 | -
UDPglucose 6-dehydrogenase | H2O + 2 NAD+ + UDPglucose => 3 H+ + 2 NADH + UDP-D-glucuronate | cytosol | 1.1.1.22 | WP_091338758.1 or WP_091341146.1 or WP_091344988.1 | -
Glutamine-fructose-6-phosphate transaminase | D-Fructose 6-phosphate + L-Glutamine => D-Glucosamine 6-phosphate + L-Glutamate | cytosol | 2.6.1.16 | WP_091335501.1 or WP_091336110.1 or WP_091347468.1 | -
Phosphoglucosamine mutase | D-Glucosamine 1-phosphate <=> D-Glucosamine 6-phosphate | cytosol | 5.4.2.10 | - | -
Mannose-1-phosphate guanylyltransferase (GDP) | GDP + H+ + D-Mannose 1-phosphate => GDP-D-mannose + Phosphate | cytosol | 2.7.7.22 | WP_091338780.1 or WP_091346312.1 | -
GDP-mannose mannosyl hydrolase | GDP-D-mannose + H2O => GDP + H+ + D-Mannose | cytosol | - | - | -
Myo-inositol 1-phosphatase | H2O + 1D-myo-Inositol 1-phosphate => Myo-Inositol + Phosphate | cytosol | 3.1.3.25 | WP_091335807.1 or WP_091340509.1 or WP_091342449.1 or WP_091347490.1 | -
Undecaprenyl-diphosphatase | H2O + Undecaprenyl diphosphate => H+ + Phosphate + Undecaprenyl phosphate | cytosol | - | WP_091342714.1 | -
Undecaprenol-phosphate galactosephosphotransferase | 2 H+ + Undecaprenyl phosphate + UDPgalactose => UMP + Undecaprenyl diphosphate galactose | cytosol | - | - | -

Genes: WP_091335717.1, WP_091345792.1, WP_091345921.1, WP_091346874.1, WP_091347380.1, WP_091341189.1, WP_091346576.1, WP_091344248.1, WP_091346279.1, WP_091336824.1, WP_091339907.1, WP_091346061.1, WP_091338766.1, WP_091337575.1, WP_091343672.1, WP_091345782.1, WP_091338147.1, WP_091344967.1, WP_091337704.1, WP_091345008.1, WP_091336655.1, WP_091338057.1, WP_091335501.1, WP_091336110.1, WP_091347468.1, WP_091338780.1, WP_091346312.1, WP_091335807.1, WP_091340509.1, WP_091342449.1, WP_091347490.1, WP_091346192.1, WP_091345006.1, WP_091345014.1, WP_091336964.1, WP_091337707.1, WP_091340927.1, WP_091341177.1, WP_091345011.1, WP_091345016.1, WP_091346195.1, WP_091350044.1, WP_091336989.1, WP_091346349.1, WP_091347281.1, WP_091336630.1, WP_091346188.1, WP_091345857.1, WP_091346186.1, WP_091335953.1, WP_091342714.1, WP_091338758.1, WP_091341146.1, WP_091344988.1, WP_091346193.1